EMBL GEMs Alkalibacterium gilvum DSM 25751: Glycerophospholipid metabolism
Organism: Alkalibacterium gilvum DSM 25751
107 reactions and 11 genes.
The model file names no subsystems; reactions are grouped by the subsystem or pathway that their identifiers have in BiGG, VMH, KEGG or MetaCyc, so a group may be only a fragment of its pathway.

- Dodecanoyl-ACP (n-C12:0ACP) + H+ + Phosphate => Acyl carrier protein + Dodecanoly-phosphate (n-C12:0) in the cytosol. Acyl-(acyl carrier protein):phosphate acyltransferase (C12:0), encoded by WP_091631643.1.
- Dodecanoly-phosphate (n-C12:0) + Glycerol 3-phosphate => 1-dodecanoyl-sn-glycerol 3-phosphate + H+ + Phosphate in the cytosol. Acyl-phosphate:glycerol-3-phosphate acyltransferase (C12:0), encoded by WP_091632017.1.
- 1-dodecanoyl-sn-glycerol 3-phosphate + Dodecanoyl-ACP (n-C12:0ACP) => Acyl carrier protein + 1,2-didodecanoyl-sn-glycerol 3-phosphate in the cytosol. 1-tetradecanoyl-sn-glycerol 3-phosphate O-acyltransferase (n-C12:0) (EC 2.3.1.51), no gene assigned.
- CTP + H+ + 1,2-didodecanoyl-sn-glycerol 3-phosphate => CDP-1,2-didodecanoylglycerol + Diphosphate in the cytosol. CDP-diacylglycerol synthetase (n-C12:0) (EC 2.7.7.41), encoded by WP_091635726.1.
- CDP-1,2-didodecanoylglycerol + Glycerol 3-phosphate => CMP + H+ + Phosphatidylglycerophosphate (didodecanoyl, n-C12:0) in the cytosol. Phosphatidylglycerol synthase (n-C12:0) (EC 2.7.8.5), encoded by WP_091631740.1.
- H2O + Phosphatidylglycerophosphate (didodecanoyl, n-C12:0) => Phosphatidylglycerol (didodecanoyl, n-C12:0) + Phosphate in the cytosol. Phosphatidylglycerol phosphate phosphatase (n-C14:0) (EC 3.1.3.27), no gene assigned.
- H+ + Myristoyl-ACP (n-C14:0ACP) + Phosphate => Acyl carrier protein + Tetradecanoyl-phosphate (n-C14:0) in the cytosol. Acyl-(acyl carrier protein):phosphate acyltransferase (C14:0), encoded by WP_091631643.1.
- Glycerol 3-phosphate + Tetradecanoyl-phosphate (n-C14:0) => 1-tetradecanoyl-sn-glycerol 3-phosphate + H+ + Phosphate in the cytosol. Acyl-phosphate:glycerol-3-phosphate acyltransferase (C14:0), encoded by WP_091632017.1.
- 1-tetradecanoyl-sn-glycerol 3-phosphate + Myristoyl-ACP (n-C14:0ACP) => Acyl carrier protein + 1,2-ditetradecanoyl-sn-glycerol 3-phosphate in the cytosol. 1-tetradecanoyl-sn-glycerol 3-phosphate O-acyltransferase (n-C14:0) (EC 2.3.1.51), no gene assigned.
- CTP + H+ + 1,2-ditetradecanoyl-sn-glycerol 3-phosphate => CDP-1,2-ditetradecanoylglycerol + Diphosphate in the cytosol. CDP-diacylglycerol synthetase (n-C14:0) (EC 2.7.7.41), encoded by WP_091635726.1.
- CDP-1,2-ditetradecanoylglycerol + Glycerol 3-phosphate => CMP + H+ + Phosphatidylglycerophosphate (ditetradecanoyl, n-C14:0) in the cytosol. Phosphatidylglycerol synthase (n-C14:0), encoded by WP_091631740.1.
- H2O + Phosphatidylglycerophosphate (ditetradecanoyl, n-C14:0) => Phosphatidylglycerol (ditetradecanoyl, n-C14:0) + Phosphate in the cytosol. Phosphatidylglycerol phosphate phosphatase (n-C14:0), no gene assigned.
- H+ + Phosphate + Cis-tetradec-7-enoyl-[acyl-carrier protein] (n-C14:1) => Acyl carrier protein + Tetradecanoyl-phosphate (n-C14:1) in the cytosol. Acyl-(acyl carrier protein):phosphate acyltransferase (C14:1), encoded by WP_091631643.1.
- H2O + Tetradecanoyl-phosphate (n-C14:1) => 2 H+ + Phosphate + Tetradecenoate (n-C14:1) in the cytosol. Acylphosphatase (C14:1), no gene assigned.
- 2-Acyl-sn-glycero-3-phosphoethanolamine (n-C14:1) + ATP + Tetradecenoate (n-C14:1) => AMP + Phosphatidylethanolamine (ditetradec-7-enoyl, n-C14:1) + Diphosphate in the cytosol. 2-acyl-glycerophospho-ethanolamine acyltransferase (n-C14:1), no gene assigned.
- H+ + Palmitoyl-ACP (n-C16:0ACP) + Phosphate => Acyl carrier protein + Hexadecanoyl-phosphate (n-C16:0) in the cytosol. Acyl-(acyl carrier protein):phosphate acyltransferase (C16:0), encoded by WP_091631643.1.
- Glycerol 3-phosphate + Hexadecanoyl-phosphate (n-C16:0) => 1-hexadecanoyl-sn-glycerol 3-phosphate + H+ + Phosphate in the cytosol. Acyl-phosphate:glycerol-3-phosphate acyltransferase (C16:0), encoded by WP_091632017.1.
- 1-hexadecanoyl-sn-glycerol 3-phosphate + Palmitoyl-ACP (n-C16:0ACP) => Acyl carrier protein + 1,2-dihexadecanoyl-sn-glycerol 3-phosphate in the cytosol. 1-hexadecanoyl-sn-glycerol 3-phosphate O-acyltransferase (n-C16:0) (EC 2.3.1.51), no gene assigned.
- CTP + H+ + 1,2-dihexadecanoyl-sn-glycerol 3-phosphate => CDP-1,2-dihexadecanoylglycerol + Diphosphate in the cytosol. CDP-diacylglycerol synthetase (n-C16:0) (EC 2.7.7.41), encoded by WP_091635726.1.
- CDP-1,2-dihexadecanoylglycerol + Glycerol 3-phosphate => CMP + H+ + Phosphatidylglycerophosphate (dihexadecanoyl, n-C16:0) in the cytosol. Phosphatidylglycerol synthase (n-C16:0) (EC 2.7.8.5), encoded by WP_091631740.1.
- H2O + Phosphatidylglycerophosphate (dihexadecanoyl, n-C16:0) => Phosphatidylglycerol (dihexadecanoyl, n-C16:0) + Phosphate in the cytosol. Phosphatidylglycerol phosphate phosphatase (n-C16:0) (EC 3.1.3.27), no gene assigned.
- H+ + Cis-hexadec-9-enoyl-[acyl-carrier protein] (n-C16:1) + Phosphate => Acyl carrier protein + Hexadecanoyl-phosphate (n-C16:1) in the cytosol. Acyl-(acyl carrier protein):phosphate acyltransferase (C16:1), encoded by WP_091631643.1.
- H2O + Hexadecanoyl-phosphate (n-C16:1) => 2 H+ + Hexadecenoate (n-C16:1) + Phosphate in the cytosol. Acylphosphatase (C16:1), no gene assigned.
- 2-Acyl-sn-glycero-3-phosphoethanolamine (n-C16:1) + ATP + Hexadecenoate (n-C16:1) => AMP + Phosphatidylethanolamine (dihexadec-9enoyl, n-C16:1) + Diphosphate in the cytosol. 2-acyl-glycerophospho-ethanolamine acyltransferase (n-C16:1), no gene assigned.
- H+ + Octadecanoyl-ACP (n-C18:0ACP) + Phosphate => Acyl carrier protein + Octadecanoyl-phosphate (n-C18:0) in the cytosol. Acyl-(acyl carrier protein):phosphate acyltransferase (C18:0), encoded by WP_091631643.1.
- Glycerol 3-phosphate + Octadecanoyl-phosphate (n-C18:0) => 1-octadecanoyl-sn-glycerol 3-phosphate + H+ + Phosphate in the cytosol. Acyl-phosphate:glycerol-3-phosphate acyltransferase (C18:0), encoded by WP_091632017.1.
- 1-octadecanoyl-sn-glycerol 3-phosphate + Octadecanoyl-ACP (n-C18:0ACP) => Acyl carrier protein + 1,2-dioctadecanoyl-sn-glycerol 3-phosphate in the cytosol. 1-octadecanoyl-sn-glycerol 3-phosphate O-acyltransferase (n-C18:0) (EC 2.3.1.51), no gene assigned.
- CTP + H+ + 1,2-dioctadecanoyl-sn-glycerol 3-phosphate => CDP-1,2-dioctadecanoylglycerol + Diphosphate in the cytosol. CDP-diacylglycerol synthetase (n-C18:0) (EC 2.7.7.41), encoded by WP_091635726.1.
- CDP-1,2-dioctadecanoylglycerol + Glycerol 3-phosphate => CMP + H+ + Phosphatidylglycerophosphate (dioctadecanoyl, n-C18:0) in the cytosol. Phosphatidylglycerol synthase (n-C18:0) (EC 2.7.8.5), encoded by WP_091631740.1.
- H2O + Phosphatidylglycerophosphate (dioctadecanoyl, n-C18:0) => Phosphatidylglycerol (dioctadecanoyl, n-C18:0) + Phosphate in the cytosol. Phosphatidylglycerol phosphate phosphatase (n-C18:0) (EC 3.1.3.27), no gene assigned.
- CDP-1,2-dioctadecanoylglycerol + L-Serine => CMP + H+ + Phosphatidylserine (dioctadecanoyl, n-C18:0) in the cytosol. Phosphatidylserine syntase (n-C18:0) (EC 2.7.8.8), no gene assigned.
- H+ + Phosphatidylserine (dioctadecanoyl, n-C18:0) => CO2 + Phosphatidylethanolamine (dioctadecanoyl, n-C18:0) in the cytosol. Phosphatidylserine decarboxylase (n-C18:0) (EC 4.1.1.65), no gene assigned.
- H+ + Cis-octadec-11-enoyl-[acyl-carrier protein] (n-C18:1) + Phosphate => Acyl carrier protein + Octadecanoyl-phosphate (n-C18:1) in the cytosol. Acyl-(acyl carrier protein):phosphate acyltransferase (C18:1), encoded by WP_091631643.1.
- Glycerol 3-phosphate + Octadecanoyl-phosphate (n-C18:1) => 1-octadec-11-enoyl-sn-glycerol 3-phosphate + H+ + Phosphate in the cytosol. Acyl-phosphate:glycerol-3-phosphate acyltransferase (C18:1), encoded by WP_091632017.1.
- 1-octadec-11-enoyl-sn-glycerol 3-phosphate + Cis-octadec-11-enoyl-[acyl-carrier protein] (n-C18:1) => Acyl carrier protein + 1,2-dioctadec-11-enoyl-sn-glycerol 3-phosphate in the cytosol. 1-octadec-7-enoyl-sn-glycerol 3-phosphate O-acyltransferase (n-C18:1) (EC 2.3.1.51), no gene assigned.
- CTP + H+ + 1,2-dioctadec-11-enoyl-sn-glycerol 3-phosphate => CDP-1,2-dioctadec-11-enoylglycerol + Diphosphate in the cytosol. CDP-diacylglycerol synthetase (n-C18:1) (EC 2.7.7.41), encoded by WP_091635726.1.
- CDP-1,2-dioctadec-11-enoylglycerol + Glycerol 3-phosphate => CMP + H+ + Phosphatidylglycerophosphate (dioctadec-11-enoyl, n-C18:1) in the cytosol. Phosphatidylglycerol synthase (n-C18:1) (EC 2.7.8.5), encoded by WP_091631740.1.
- H2O + Phosphatidylglycerophosphate (dioctadec-11-enoyl, n-C18:1) => Phosphatidylglycerol (dioctadec-11-enoyl, n-C18:1) + Phosphate in the cytosol. Phosphatidylglycerol phosphate phosphatase (n-C18:1) (EC 3.1.3.27), no gene assigned.
- Acetol + H+ + NADH => (R)-Propane-1,2-diol + NAD+ in the cytosol. Aldose reductase (acetol), encoded by WP_091634163.1.
- 1,2-Diacyl-sn-glycerol (didodecanoyl, n-C12:0) + ATP => ADP + H+ + 1,2-didodecanoyl-sn-glycerol 3-phosphate in the cytosol. Diacylglycerol kinase (n-C12:0), encoded by WP_091634505.1 or WP_091636270.1.
- 1,2-Diacyl-sn-glycerol (ditetradecanoyl, n-C14:0) + ATP => ADP + H+ + 1,2-ditetradecanoyl-sn-glycerol 3-phosphate in the cytosol. Diacylglycerol kinase (n-C14:0), encoded by WP_091634505.1 or WP_091636270.1.
- 1,2-Diacyl-sn-glycerol (dihexadecanoyl, n-C16:0) + ATP => ADP + H+ + 1,2-dihexadecanoyl-sn-glycerol 3-phosphate in the cytosol. Diacylglycerol kinase (n-C16:0) (EC 2.7.1.107), encoded by WP_091634505.1 or WP_091636270.1.
- 1,2-Diacyl-sn-glycerol (dihexadec-9-enoyl, n-C16:1) + ATP => ADP + H+ + 1,2-dihexadec-9-enoyl-sn-glycerol 3-phosphate in the cytosol. Diacylglycerol kinase (n-C16:1), encoded by WP_091634505.1 or WP_091636270.1.
- CTP + H+ + 1,2-dihexadec-9-enoyl-sn-glycerol 3-phosphate => CDP-1,2-dihexadec-9-enoylglycerol + Diphosphate in the cytosol. CDP-diacylglycerol synthetase (n-C16:1) (EC 2.7.7.41), encoded by WP_091635726.1.
- CDP-1,2-dihexadec-9-enoylglycerol + Glycerol 3-phosphate => CMP + H+ + Phosphatidylglycerophosphate (dihexadec-9-enoyl, n-C16:1) in the cytosol. Phosphatidylglycerol synthase (n-C16:1) (EC 2.7.8.5), encoded by WP_091631740.1.
- H2O + Phosphatidylglycerophosphate (dihexadec-9-enoyl, n-C16:1) => Phosphatidylglycerol (dihexadec-9-enoyl, n-C16:1) + Phosphate in the cytosol. Phosphatidylglycerol phosphate phosphatase (n-C16:1) (EC 3.1.3.27), no gene assigned.
- 1,2-Diacyl-sn-glycerol (dioctadecanoyl, n-C18:0) + ATP => ADP + H+ + 1,2-dioctadecanoyl-sn-glycerol 3-phosphate in the cytosol. Diacylglycerol kinase (n-C18:0), encoded by WP_091634505.1 or WP_091636270.1.
- 1,2-Diacyl-sn-glycerol (dioctadec-11-enoyl, n-C18:1) + ATP => ADP + H+ + 1,2-dioctadec-11-enoyl-sn-glycerol 3-phosphate in the cytosol. Diacylglycerol kinase (n-C18:1), encoded by WP_091634505.1 or WP_091636270.1.
- Glycerophosphoglycerol + H2O => Glycerol + Glycerol 3-phosphate + H+ in the cytosol. Glycerophosphodiester phosphodiesterase (Glycerophosphoglycerol) (EC 3.1.4.46), encoded by WP_091634474.1.
- Dodecanoyl-ACP (n-C12:0ACP) + Glycerol 3-phosphate => 1-dodecanoyl-sn-glycerol 3-phosphate + Acyl carrier protein in the cytosol. Glycerol-3-phosphate acyltransferase (C12:0) (EC 2.3.1.15), encoded by WP_091631643.1.
- Glycerol 3-phosphate + Myristoyl-ACP (n-C14:0ACP) => 1-tetradecanoyl-sn-glycerol 3-phosphate + Acyl carrier protein in the cytosol. Glycerol-3-phosphate acyltransferase (C14:0) (EC 2.3.1.15), encoded by WP_091631643.1.
- Glycerol 3-phosphate + Palmitoyl-ACP (n-C16:0ACP) => 1-hexadecanoyl-sn-glycerol 3-phosphate + Acyl carrier protein in the cytosol. Glycerol-3-phosphate acyltransferase (C16:0) (EC 2.3.1.15), encoded by WP_091631643.1.
- Glycerol 3-phosphate + Octadecanoyl-ACP (n-C18:0ACP) => 1-octadecanoyl-sn-glycerol 3-phosphate + Acyl carrier protein in the cytosol. Glycerol-3-phosphate acyltransferase (C18:0) (EC 2.3.1.15), encoded by WP_091631643.1.
- Glycerol 3-phosphate + Cis-octadec-11-enoyl-[acyl-carrier protein] (n-C18:1) => 1-octadec-11-enoyl-sn-glycerol 3-phosphate + Acyl carrier protein in the cytosol. Glycerol-3-phosphate acyltransferase (C18:1) (EC 2.3.1.15), encoded by WP_091631643.1.
- Glycerol 3-phosphate + NAD+ <=> Dihydroxyacetone phosphate + H+ + NADH in the cytosol. Glycerol-3-phosphate dehydrogenase (NAD) (EC 1.1.1.94), encoded by WP_091634042.1.
- Glycerol 3-phosphate + Menaquinone 7 => Dihydroxyacetone phosphate + Menaquinol 7 in the cytosol. Glycerol 3 phosphate dehydrogenase  menaquinone 7, encoded by WP_091632940.1.
- 2-dodecanoyl-sn-glycerol 3-phosphate + H2O => Dodecanoate (n-C12:0) + Glycerol 3-phosphate + 2 H+ in the cytosol. Lysophospholipase L2 (2-acylglycerophosphotidate, n-C12:0) (EC 3.1.1.5), no gene assigned.
- 2-Acyl-sn-glycero-3-phosphoethanolamine (n-C12:0) + ATP + Dodecanoate (n-C12:0) => AMP + Phosphatidylethanolamine (didodecanoyl, n-C12:0) + Diphosphate in the cytosol. 2-acyl-glycerophospho-ethanolamine acyltransferase (n-C12:0), no gene assigned.
- 2-tetradecanoyl-sn-glycerol 3-phosphate + H2O => Glycerol 3-phosphate + 2 H+ + Tetradecanoate (n-C14:0) in the cytosol. Lysophospholipase L2 (2-acylglycerophosphotidate, n-C14:0) (EC 3.1.1.5), no gene assigned.
- 2-Acyl-sn-glycero-3-phosphoethanolamine (n-C14:0) + ATP + Tetradecanoate (n-C14:0) => AMP + Phosphatidylethanolamine (ditetradecanoyl, n-C14:0) + Diphosphate in the cytosol. 2-acyl-glycerophospho-ethanolamine acyltransferase (n-C14:0), no gene assigned.
- 2-hexadecanoyl-sn-glycerol 3-phosphate + H2O => Glycerol 3-phosphate + 2 H+ + Hexadecanoate (n-C16:0) in the cytosol. Lysophospholipase L2 (2-acylglycerophosphotidate, n-C16:0) (EC 3.1.1.5), no gene assigned.
- 2-Acyl-sn-glycero-3-phosphoethanolamine (n-C16:0) + ATP + Hexadecanoate (n-C16:0) => AMP + Phosphatidylethanolamine (dihexadecanoyl, n-C16:0) + Diphosphate in the cytosol. 2-acyl-glycerophospho-ethanolamine acyltransferase (n-C16:0) (EC 2.3.1.40), no gene assigned.
- 2-octadecanoyl-sn-glycerol 3-phosphate + H2O => Glycerol 3-phosphate + 2 H+ + Octadecanoate (n-C18:0) in the cytosol. Lysophospholipase L2 (2-acylglycerophosphotidate, n-C18:0) (EC 3.1.1.5), no gene assigned.
- 2-octadec-11-enoyl-sn-glycerol 3-phosphate + H2O => Glycerol 3-phosphate + 2 H+ + Octadecenoate (n-C18:1) in the cytosol. Lysophospholipase L2 (2-acylglycerophosphotidate, n-C18:1), no gene assigned.
- 2-Acyl-sn-glycero-3-phosphoethanolamine (n-C18:1) + ATP + Octadecenoate (n-C18:1) => AMP + Phosphatidylethanolamine (dioctadec-11-enoyl, n-C18:1) + Diphosphate in the cytosol. 2-acyl-glycerophospho-ethanolamine acyltransferase (n-C18:1), no gene assigned.
- 2-Acyl-sn-glycero-3-phosphoethanolamine (n-C18:0) + H2O => Sn-Glycero-3-phosphoethanolamine + H+ + Octadecanoate (n-C18:0) in the cytosol. Lysophospholipase L2 (2-acylglycerophosphoethanolamine, n-C18:0) (EC 3.1.1.5), no gene assigned.
- Sn-Glycero-3-phosphoethanolamine + H2O => Ethanolamine + Glycerol 3-phosphate + H+ in the cytosol. Glycerophosphodiester phosphodiesterase (Glycerophosphoethanolamine) (EC 3.1.4.46), encoded by WP_091634474.1.
- H2O + Phosphatidylglycerophosphate (didodecanoyl, n-C12:0) => Phosphatidylglycerol (didodecanoyl, n-C12:0) + Phosphate in the periplasm. Phosphatidylglycerol phosphate phosphatase (periplasm, n-C14:0) (EC 3.1.3.27), no gene assigned.
- 2 Phosphatidylglycerol (didodecanoyl, n-C12:0) <=> Cardiolipin (tetradodecanoyl, n-C12:0) + Glycerol in the periplasm. Cardiolipin synthase (periplasmic, n-C12:0), encoded by WP_091636299.1.
- Cardiolipin (tetradodecanoyl, n-C12:0) + H2O => H+ + 1,2-didodecanoyl-sn-glycerol 3-phosphate + Phosphatidylglycerol (didodecanoyl, n-C12:0) in the periplasm. Cardiolipin hydrolase (periplasm, n-C12:0), no gene assigned.
- H2O + 1,2-didodecanoyl-sn-glycerol 3-phosphate => 1,2-Diacyl-sn-glycerol (didodecanoyl, n-C12:0) + Phosphate in the periplasm. Phosphatidate phosphatase (periplasmic, n-C12:0), no gene assigned.
- H2O + 1,2-didodecanoyl-sn-glycerol 3-phosphate => 2-dodecanoyl-sn-glycerol 3-phosphate + Dodecanoate (n-C12:0) in the periplasm. Phospholipase A1 (phosphatidate, n-C12:0) (periplasm) (EC 3.1.1.32), no gene assigned.
- 2 Phosphatidylglycerol (ditetradecanoyl, n-C14:0) <=> Cardiolipin (tetratetradecanoyl, n-C14:0) + Glycerol in the periplasm. Cardiolipin synthase (periplasmic, n-C14:0), encoded by WP_091636299.1.
- Cardiolipin (tetratetradecanoyl, n-C14:0) + H2O => H+ + 1,2-ditetradecanoyl-sn-glycerol 3-phosphate + Phosphatidylglycerol (ditetradecanoyl, n-C14:0) in the periplasm. Cardiolipin hydrolase (periplasm, n-C14:0), no gene assigned.
- H2O + 1,2-ditetradecanoyl-sn-glycerol 3-phosphate => 1,2-Diacyl-sn-glycerol (ditetradecanoyl, n-C14:0) + Phosphate in the periplasm. Phosphatidate phosphatase (periplasmic, n-C14:0), no gene assigned.
- H2O + 1,2-ditetradecanoyl-sn-glycerol 3-phosphate => 2-tetradecanoyl-sn-glycerol 3-phosphate + Tetradecanoate (n-C14:0) in the periplasm. Phospholipase A1 (phosphatidate, n-C14:0) (periplasm) (EC 3.1.1.32), no gene assigned.
- H2O + Phosphatidylglycerol (ditetradecanoyl, n-C14:0) => 1-Acyl-sn-glycero-3-phosphoglycerol (n-C14:0) + H+ + Tetradecanoate (n-C14:0) in the periplasm. Phospholipase A2 (phosphatidylglycerol, n-C14:0) (periplasm), no gene assigned.
- 1-Acyl-sn-glycero-3-phosphoglycerol (n-C14:0) + H2O => Glycerophosphoglycerol + H+ + Tetradecanoate (n-C14:0) in the periplasm. Lysophospholipase L1 (2-acylglycerophosphoglycerol, n-C14:0) (periplasm), no gene assigned.
- 2 Phosphatidylglycerol (dihexadecanoyl, n-C16:0) <=> Cardiolipin (tetrahexadecanoyl, n-C16:0) + Glycerol in the periplasm. Cardiolipin synthase (periplasmic, n-C16:0), encoded by WP_091636299.1.
- Cardiolipin (tetrahexadecanoyl, n-C16:0) + H2O => H+ + 1,2-dihexadecanoyl-sn-glycerol 3-phosphate + Phosphatidylglycerol (dihexadecanoyl, n-C16:0) in the periplasm. Cardiolipin hydrolase (periplasm, n-C16:0), no gene assigned.
- H2O + 1,2-dihexadecanoyl-sn-glycerol 3-phosphate => 1,2-Diacyl-sn-glycerol (dihexadecanoyl, n-C16:0) + Phosphate in the periplasm. Phosphatidate phosphatase (periplasmic, n-C16:0) (EC 3.1.3.4), no gene assigned.
- H2O + 1,2-dihexadecanoyl-sn-glycerol 3-phosphate => 2-hexadecanoyl-sn-glycerol 3-phosphate + Hexadecanoate (n-C16:0) in the periplasm. Phospholipase A1 (phosphatidate, n-C16:0) (periplasm) (EC 3.1.1.32), no gene assigned.
- H2O + Phosphatidylglycerol (dihexadecanoyl, n-C16:0) => 1-Acyl-sn-glycero-3-phosphoglycerol (n-C16:0) + H+ + Hexadecanoate (n-C16:0) in the periplasm. Phospholipase A2 (phosphatidylglycerol, n-C16:0) (periplasm), no gene assigned.
- 1-Acyl-sn-glycero-3-phosphoglycerol (n-C16:0) + H2O => Glycerophosphoglycerol + H+ + Hexadecanoate (n-C16:0) in the periplasm. Lysophospholipase L1 (2-acylglycerophosphoglycerol, n-C16:0) (periplasm), no gene assigned.
- 2 Phosphatidylglycerol (dihexadec-9-enoyl, n-C16:1) <=> Cardiolipin (tetrahexadec-9-enoyl, n-C16:1) + Glycerol in the periplasm. Cardiolipin synthase (periplasmic, n-C16:1), encoded by WP_091636299.1.
- Cardiolipin (tetrahexadec-9-enoyl, n-C16:1) + H2O => H+ + 1,2-dihexadec-9-enoyl-sn-glycerol 3-phosphate + Phosphatidylglycerol (dihexadec-9-enoyl, n-C16:1) in the periplasm. Cardiolipin hydrolase (periplasm, n-C16:1), no gene assigned.
- H2O + 1,2-dihexadec-9-enoyl-sn-glycerol 3-phosphate => 1,2-Diacyl-sn-glycerol (dihexadec-9-enoyl, n-C16:1) + Phosphate in the periplasm. Phosphatidate phosphatase (periplasmic, n-C16:1), no gene assigned.
- 2 Phosphatidylglycerol (dioctadecanoyl, n-C18:0) <=> Cardiolipin (tetraoctadecanoyl, n-C18:0) + Glycerol in the periplasm. Cardiolipin synthase (periplasmic, n-C18:0), encoded by WP_091636299.1.
- Cardiolipin (tetraoctadecanoyl, n-C18:0) + H2O => H+ + 1,2-dioctadecanoyl-sn-glycerol 3-phosphate + Phosphatidylglycerol (dioctadecanoyl, n-C18:0) in the periplasm. Cardiolipin hydrolase (periplasm, n-C18:0), no gene assigned.
- H2O + 1,2-dioctadecanoyl-sn-glycerol 3-phosphate => 1,2-Diacyl-sn-glycerol (dioctadecanoyl, n-C18:0) + Phosphate in the periplasm. Phosphatidate phosphatase (periplasmic, n-C18:0), no gene assigned.
- H2O + 1,2-dioctadecanoyl-sn-glycerol 3-phosphate => 2-octadecanoyl-sn-glycerol 3-phosphate + Octadecanoate (n-C18:0) in the periplasm. Phospholipase A1 (phosphatidate, n-C18:0) (periplasm) (EC 3.1.1.32), no gene assigned.
- 2 Phosphatidylglycerol (dioctadec-11-enoyl, n-C18:1) <=> Cardiolipin (tetraoctadec-11-enoyl, n-C18:1) + Glycerol in the periplasm. Cardiolipin synthase (periplasmic, n-C18:1), encoded by WP_091636299.1.
- Cardiolipin (tetraoctadec-11-enoyl, n-C18:1) + H2O => H+ + 1,2-dioctadec-11-enoyl-sn-glycerol 3-phosphate + Phosphatidylglycerol (dioctadec-11-enoyl, n-C18:1) in the periplasm. Cardiolipin hydrolase (periplasm, n-C18:1), no gene assigned.
- H2O + 1,2-dioctadec-11-enoyl-sn-glycerol 3-phosphate => 1,2-Diacyl-sn-glycerol (dioctadec-11-enoyl, n-C18:1) + Phosphate in the periplasm. Phosphatidate phosphatase (periplasmic, n-C18:1), no gene assigned.
- H2O + 1,2-dioctadec-11-enoyl-sn-glycerol 3-phosphate => 2-octadec-11-enoyl-sn-glycerol 3-phosphate + Octadecenoate (n-C18:1) in the periplasm. Phospholipase A1 (phosphatidate, n-C18:1) (periplasm), no gene assigned.
- H2O + Phosphatidylglycerophosphate (ditetradecanoyl, n-C14:0) => Phosphatidylglycerol (ditetradecanoyl, n-C14:0) + Phosphate in the periplasm. Phosphatidylglycerol phosphate phosphatase (periplasm, n-C14:0), no gene assigned.
- H2O + Phosphatidylglycerophosphate (dihexadecanoyl, n-C16:0) => Phosphatidylglycerol (dihexadecanoyl, n-C16:0) + Phosphate in the periplasm. Phosphatidylglycerol phosphate phosphatase (periplasm, n-C16:0) (EC 3.1.3.27), no gene assigned.
- H2O + Phosphatidylglycerophosphate (dihexadec-9-enoyl, n-C16:1) => Phosphatidylglycerol (dihexadec-9-enoyl, n-C16:1) + Phosphate in the periplasm. Phosphatidylglycerol phosphate phosphatase (periplasm, n-C16:1) (EC 3.1.3.27), no gene assigned.
- H2O + Phosphatidylglycerophosphate (dioctadecanoyl, n-C18:0) => Phosphatidylglycerol (dioctadecanoyl, n-C18:0) + Phosphate in the periplasm. Phosphatidylglycerol phosphate phosphatase (periplasm, n-C18:0) (EC 3.1.3.27), no gene assigned.
- H2O + Phosphatidylglycerophosphate (dioctadec-11-enoyl, n-C18:1) => Phosphatidylglycerol (dioctadec-11-enoyl, n-C18:1) + Phosphate in the periplasm. Phosphatidylglycerol phosphate phosphatase (periplasm, n-C18:1) (EC 3.1.3.27), no gene assigned.
- H2O + Phosphatidylethanolamine (didodecanoyl, n-C12:0) => 2-Acyl-sn-glycero-3-phosphoethanolamine (n-C12:0) + Dodecanoate (n-C12:0) + H+ in the periplasm. Phospholipase A1 (phosphatidylethanolamine, n-C12:0) (periplasm), no gene assigned.
- H2O + Phosphatidylethanolamine (ditetradecanoyl, n-C14:0) => 2-Acyl-sn-glycero-3-phosphoethanolamine (n-C14:0) + H+ + Tetradecanoate (n-C14:0) in the periplasm. Phospholipase A1 (phosphatidylethanolamine, n-C14:0) (periplasm), no gene assigned.
- H2O + Phosphatidylethanolamine (ditetradec-7-enoyl, n-C14:1) => 2-Acyl-sn-glycero-3-phosphoethanolamine (n-C14:1) + H+ + Tetradecenoate (n-C14:1) in the periplasm. Phospholipase A1 (phosphatidylethanolamine, n-C14:1) (periplasm), no gene assigned.
- H2O + Phosphatidylethanolamine (dihexadecanoyl, n-C16:0) => 2-Acyl-sn-glycero-3-phosphoethanolamine (n-C16:0) + H+ + Hexadecanoate (n-C16:0) in the periplasm. Phospholipase A1 (phosphatidylethanolamine, n-C16:0) (periplasm) (EC 3.1.1.32), no gene assigned.
- H2O + Phosphatidylethanolamine (dihexadec-9enoyl, n-C16:1) => 2-Acyl-sn-glycero-3-phosphoethanolamine (n-C16:1) + H+ + Hexadecenoate (n-C16:1) in the periplasm. Phospholipase A1 (phosphatidylethanolamine, n-C16:1) (periplasm), no gene assigned.
- H2O + Phosphatidylethanolamine (dioctadecanoyl, n-C18:0) => 2-Acyl-sn-glycero-3-phosphoethanolamine (n-C18:0) + H+ + Octadecanoate (n-C18:0) in the periplasm. Phospholipase A1 (phosphatidylethanolamine, n-C18:0) (periplasm) (EC 3.1.1.32), no gene assigned.
- H2O + Phosphatidylethanolamine (dioctadec-11-enoyl, n-C18:1) => 2-Acyl-sn-glycero-3-phosphoethanolamine (n-C18:1) + H+ + Octadecenoate (n-C18:1) in the periplasm. Phospholipase A1 (phosphatidylethanolamine, n-C18:1) (periplasm), no gene assigned.

Genes: WP_091631643.1, WP_091634163.1, WP_091632017.1, WP_091636299.1, WP_091634505.1, WP_091636270.1, WP_091635726.1, WP_091634042.1, WP_091632940.1, WP_091634474.1, WP_091631740.1